Organism: Chenopodium quinoa
Source: MapMan bin assignment (PLAZA 5.0)

Genes assigned to this bin (116):
- LOC110710368 (protein NRT1/ PTR FAMILY 6.4-like)
- AUR62012161
- AUR62020803
- AUR62020804
- LOC110726514 (protein NRT1/ PTR FAMILY 2.11-like)
- AUR62008428
- AUR62012160
- LOC110732585 (uncharacterized LOC110732585)
- LOC110681890 (protein NRT1/ PTR FAMILY 8.3-like)
- AUR62022793
- AUR62002883
- LOC110731256 (protein NRT1/ PTR FAMILY 5.5-like)
- LOC110704624 (protein NRT1/ PTR FAMILY 6.3-like)
- AUR62026864
- LOC110733855 (protein NRT1/ PTR FAMILY 8.1-like)
- AUR62024909
- LOC110710519 (protein NRT1/ PTR FAMILY 3.1-like)
- LOC110683702 (protein NRT1/ PTR FAMILY 2.3-like)
- LOC110698809 (protein NRT1/ PTR FAMILY 1.2)
- LOC110691229 (protein NRT1/ PTR FAMILY 3.1-like)
- AUR62022847
- LOC110731255 (protein NRT1/ PTR FAMILY 5.5-like)
- LOC110683701 (protein NRT1/ PTR FAMILY 2.3-like)
- AUR62021862
- AUR62011123
- AUR62021665
- LOC110737071 (protein NRT1/ PTR FAMILY 1.2-like)
- LOC110688580 (protein NRT1/ PTR FAMILY 5.10-like)
- LOC110711422 (protein NRT1/ PTR FAMILY 1.1-like)
- LOC110732514 (protein NRT1/ PTR FAMILY 7.3)
- AUR62002882
- LOC110725652 (protein NRT1/ PTR FAMILY 6.2-like)
- LOC110700527 (protein NRT1/ PTR FAMILY 2.11-like)
- LOC110711724 (protein NRT1/ PTR FAMILY 3.1-like)
- LOC110699183 (protein NRT1/ PTR FAMILY 5.6-like)
- LOC110713936 (protein NRT1/ PTR FAMILY 5.10-like)
- LOC110714312 (protein NRT1/ PTR FAMILY 1.2-like)
- AUR62044522
- AUR62018738
- LOC110732757 (protein NRT1/ PTR FAMILY 6.3-like)
- LOC110713934 (protein NRT1/ PTR FAMILY 5.10-like)
- LOC110705594 (protein NRT1/ PTR FAMILY 1.2-like)
- AUR62012791
- LOC110732586 (protein NRT1/ PTR FAMILY 5.6-like)
- LOC110696972 (protein NRT1/ PTR FAMILY 1.2-like)
- AUR62012214
- LOC110711400 (protein NRT1/ PTR FAMILY 1.1-like)
- LOC110732758 (protein NRT1/ PTR FAMILY 6.3-like)
- AUR62017791
- LOC110710642 (protein NRT1/ PTR FAMILY 7.1-like)
- AUR62022796
- AUR62012793
- LOC110713882 (protein NRT1/ PTR FAMILY 7.2-like)
- LOC110683835 (protein NRT1/ PTR FAMILY 6.4-like)
- AUR62023566
- LOC110717647 (protein NRT1/ PTR FAMILY 5.2-like)
- LOC110713555 (protein NRT1/ PTR FAMILY 4.6-like)
- LOC110704480 (protein NRT1/ PTR FAMILY 6.2-like)
- LOC110739071 (protein NRT1/ PTR FAMILY 8.1-like)
- AUR62012341
- AUR62043885
- AUR62013812
- AUR62022653
- LOC110699377 (protein NRT1/ PTR FAMILY 5.1-like)
- AUR62021743
- LOC110689388 (protein NRT1/ PTR FAMILY 5.2-like)
- AUR62036378
- LOC110710349 (protein NRT1/ PTR FAMILY 2.7-like)
- AUR62040848
- AUR62008354
- AUR62012676
- LOC110698031 (protein NRT1/ PTR FAMILY 2.12-like)
- AUR62012154
- LOC110721448 (protein NRT1/ PTR FAMILY 7.2-like)
- AUR62012158
- LOC110725228 (protein NRT1/ PTR FAMILY 5.10-like)
- AUR62044504
- LOC110683310 (protein NRT1/ PTR FAMILY 5.10-like)
- AUR62028838
- LOC110705595 (protein NRT1/ PTR FAMILY 1.1-like)
- LOC110713546 (protein NRT1/ PTR FAMILY 2.12-like)
- LOC110681667 (protein NRT1/ PTR FAMILY 4.3-like)
- LOC110689391 (protein NRT1/ PTR FAMILY 5.2-like)
- LOC110687837 (protein NRT1/ PTR FAMILY 5.9-like)
- LOC110703396 (protein NRT1/ PTR FAMILY 1.2-like)
- AUR62004966
- LOC110683700 (protein NRT1/ PTR FAMILY 2.4-like)
- LOC110720313 (protein NRT1/ PTR FAMILY 7.3-like)
- LOC110687857 (protein NRT1/ PTR FAMILY 4.3-like)
- LOC110731364 (protein NRT1/ PTR FAMILY 1.1-like)
- AUR62013653
- AUR62017792
- LOC110710358 (protein NRT1/ PTR FAMILY 2.6-like)
- AUR62012159
- LOC110726508 (protein NRT1/ PTR FAMILY 4.6-like)
- LOC110717445 (protein NRT1/ PTR FAMILY 5.2-like)
- LOC110714403 (protein NRT1/ PTR FAMILY 5.10-like)
- LOC110711942 (protein NRT1/ PTR FAMILY 6.1-like)
- LOC110704625 (protein NRT1/ PTR FAMILY 6.3-like)
- AUR62023343
- AUR62015081
- AUR62004608
- AUR62022119
- AUR62026257
- AUR62012790
- LOC110718396 (protein NRT1/ PTR FAMILY 5.4-like)
- LOC110726513 (protein NRT1/ PTR FAMILY 2.11-like)
- AUR62022794
- LOC110725240 (protein NRT1/ PTR FAMILY 1.2-like)
- AUR62022655
- AUR62044598
- AUR62044503
- AUR62023567
- AUR62003483
- LOC110700528 (protein NRT1/ PTR FAMILY 2.11-like)
- LOC110719053 (protein NRT1/ PTR FAMILY 6.3-like)

MapMan bin: Solute transport > carrier-mediated transport > MFS superfamily > anion transporter (NRT1/PTR)
Identifier: 24.2.2.9
Parent bin: Solute transport > carrier-mediated transport > MFS superfamily
